Regulon: PGSC0003DMG400031044 targets
Species: Solanum tuberosum
Database: PlantRegMap
Method: promoter motif matches that lie in conserved elements or pass the FunTFBS conservation filter

Targets with a functional binding site (FunTFBS) (7):
PGSC0003DMG400018991, PGSC0003DMG400012298, PGSC0003DMG400012305, PGSC0003DMG400009195, PGSC0003DMG400006793, PGSC0003DMG400030591, PGSC0003DMG400020530

Targets with a motif in a conserved element (20):
PGSC0003DMG400026193, PGSC0003DMG400037972, PGSC0003DMG400027732, PGSC0003DMG400014213, PGSC0003DMG400003789, PGSC0003DMG400008908, PGSC0003DMG400007186, PGSC0003DMG400004937, PGSC0003DMG400025821, PGSC0003DMG400002807, RBCS, PGSC0003DMG400027517, PGSC0003DMG400011267, PGSC0003DMG400015490, PGSC0003DMG400006350, PGSC0003DMG400014780, PGSC0003DMG400028476, PGSC0003DMG400001509, PGSC0003DMG400033652, PGSC0003DMG400021286
